Receptor: CADM2
Organism: Sus scrofa

Ligands in cell-cell communication lists:
1. CADM1: listed by ConnectomeDB2025; inferred from the human pair; PMID 30131958
2. CADM2: listed by ConnectomeDB2025; inferred from the human pair; PMID 30131958
3. CADM3: listed by ConnectomeDB2025; inferred from the human pair; PMID 30131958
4. CADM4: listed by ConnectomeDB2025; inferred from the human pair; PMID 30131958